UMP biosynthesis via salvage pathway in Rathayibacter caricis DSM 15933

Class: Pyrimidine metabolism. Proteins placed by automatic annotation (unreviewed entries).

Sub-pathway: UMP from uracil
Step 1 of 1: uracil phosphoribosyltransferase (EC 2.4.2.9). Genes: upp (C1I63_01275, A0A2T4UQ14)
  UMP + diphosphate = 5-phospho-alpha-D-ribose 1-diphosphate + uracil [RHEA:13017]
